Glycogen biosynthesis in Streptomyces mangrovi

Class: Glycan biosynthesis. Proteins placed by automatic annotation (unreviewed entries).

Member: glucose-1-phosphate adenylyltransferase (EC 2.7.7.27). Genes: glgC (SAMN05192584_104271, A0A1I3XPI8)
  alpha-D-glucose 1-phosphate + ATP + H(+) = ADP-alpha-D-glucose + diphosphate [RHEA:12120]
Member: maltokinase (EC 2.7.1.175). Genes: SAMN05192584_10286 (A0A1I3V2J0)
  D-maltose + ATP = alpha-maltose 1-phosphate + ADP + H(+) [RHEA:31915]
Other members. Genes: glgB (SAMN05192584_10287, A0A1I3V0L0)
